Cell cycle - Caulobacter - Pontivivens nitratireducens
KEGG pathway mon04112
Organism: Pontivivens nitratireducens (Prokaryotes > Bacteria > Alphaproteobacteria > Pontivivens)
The steps and any description are KEGG's general ones. This genome's genes are matched to them by orthology.
Class: Cellular Processes > Cell growth and death

[Interactions and regulation (reference wiring, genes placed by orthology)]
- dnaA induces expression of G8E03_11635 [dnaB].
- G8E03_10030 [cckA] activates G8E03_06305 [chpT] by phosphorylation.
- G8E03_06305 [chpT] activates G8E03_11815 [ctrA] by phosphorylation.
- G8E03_11815 [ctrA] induces expression of G8E03_06370 [ftsQ], ftsZ, ftsA, G8E03_06345 [ftsW], murG, G8E03_02035 [ccrM], G8E03_04335 [flp]/G8E03_04340 [flp] and G8E03_08555 [pleD].
- lon inhibits G8E03_02035 [ccrM].
- The complex of G8E03_10410 [clpP]/G8E03_11985 [clpP] + clpX inhibits G8E03_11815 [ctrA].

[Genes]
- lon (G8E03_08225): endopeptidase La [K01338; EC 3.4.21.53]
- G8E03_10410: ATP-dependent Clp protease proteolytic subunit [K01358; EC 3.4.21.92]
- G8E03_11985: ATP-dependent Clp protease proteolytic subunit [K01358; EC 3.4.21.92]
- dnaA (G8E03_01655): chromosomal replication initiator protein DnaA [K02313]
- G8E03_11635: replicative DNA helicase [K02314; EC 5.6.2.3]
- G8E03_08555: diguanylate cyclase [K02488; EC 2.7.7.65]
- murG (G8E03_06350): undecaprenyldiphospho-muramoylpentapeptide beta-N-acetylglucosaminyltransferase [K02563; EC 2.4.1.227]
- G8E03_04335: hypothetical protein [K02651]
- G8E03_04340: hypothetical protein [K02651]
- ftsZ (G8E03_06380): cell division protein FtsZ [K03531]
- clpX (G8E03_11980): ATP-dependent Clp protease ATP-binding subunit ClpX [K03544]
- G8E03_06345: cell division protein FtsW [K03588; EC 2.4.99.28]
- G8E03_06370: FtsQ-type POTRA domain-containing protein [K03589]
- ftsA (G8E03_06375): cell division protein FtsA [K03590]
- rseP (G8E03_10890): RIP metalloprotease RseP [K11749; EC 3.4.24.-]
- G8E03_02035: site-specific DNA-methyltransferase [K13581; EC 2.1.1.72]
- G8E03_11815: response regulator transcription factor [K13584]
- G8E03_10030: response regulator [K13587; EC 2.7.13.3]
- G8E03_06305: histidine phosphotransferase [K13588]
